L-arabinan degradation in Metarhizium rileyi

Class: Glycan metabolism. Proteins placed by automatic annotation (unreviewed entries).

Other members. Genes: NOR_08300 (A0A166WJ44)
